Base excision repair - Littorina saxatilis
KEGG pathway lsax03410
Organism: Littorina saxatilis (Eukaryotes > Animals > other Protostomes > Mollusks)
The steps and any description are KEGG's general ones. This genome's genes are matched to them by orthology.
Only part of this genome's gene assignments is listed here.
Class: Genetic Information Processing > Replication and repair

Genes:
  138973128: DNA polymerase epsilon subunit 1 [K02324; EC 2.7.7.7]
  138953381: DNA polymerase epsilon subunit 2 [K02325; EC 2.7.7.7]
  138948976: DNA polymerase epsilon subunit 3 [K02326; EC 2.7.7.7]
  138971237: DNA polymerase delta subunit 1 [K02327; EC 2.7.7.7]
  138959720: DNA polymerase delta subunit 2 [K02328]
  138958174: DNA polymerase beta [K02330; EC 2.7.7.7, 4.2.99.-]
  138981172: DNA polymerase gamma 1 [K02332; EC 2.7.7.7]
  138958824: DNA polymerase gamma 2 [K02333]
  138945350: DNA polymerase delta subunit 3 [K03504]
  138966683: DNA polymerase epsilon subunit 4 [K03506; EC 2.7.7.7]
  138982634: DNA polymerase lambda [K03512; EC 2.7.7.7, 4.2.99.-]
  138967269: A/G-specific adenine glycosylase [K03575; EC 3.2.2.31]
  138959851: DNA-3-methyladenine glycosylase [K03652; EC 3.2.2.21]
  138949194: N-glycosylase/DNA lyase [K03660; EC 3.2.2.-, 4.2.99.18]
  138966652: flap endonuclease-1 [K04799; EC 3.1.-.-]
  138960178: proliferating cell nuclear antigen [K04802]
  138959128: poly(ADP-ribose) glycohydrolase [K07759; EC 3.2.1.143]
  138979995: endonuclease VIII-like 1 [K10567; EC 3.2.2.-, 4.2.99.18]
  138968541: endonuclease VIII-like 3 [K10569; EC 3.2.2.-, 4.2.99.18]
  138959964: DNA ligase 1 [K10747; EC 6.5.1.1, 6.5.1.6, 6.5.1.7]
  138980428: replication factor C subunit 1 [K10754]
  138962759: AP endonuclease 1 [K10771; EC 3.1.11.2]
  138978323: DNA ligase 3 [K10776; EC 6.5.1.1]
  138968831: high mobility group protein B1 [K10802]
  138974186: DNA-repair protein XRCC1 [K10803]
  138952038: tyrosyl-DNA phosphodiesterase 1 [K10862; EC 3.1.4.-]
  138946346: aprataxin [K10863; EC 3.6.1.70, 3.6.1.71, 3.6.1.72]
  138964463: thymine-DNA glycosylase [K20813; EC 3.2.2.29]
  138953537: poly [ADP-ribose] polymerase 1 [K24070; EC 2.4.2.30]
  138963264: poly [ADP-ribose] polymerase 2 [K28005; EC 2.4.2.30]
